Organism: Aspergillus fijiensis CBS 313.89. Proteins placed by automatic annotation (unreviewed entries).

Sub-pathway: isopentenyl diphosphate from (R)-mevalonate
Step 1 of 3: mevalonate kinase (EC 2.7.1.36). Genes: BO72DRAFT_506713 (A0A8G1W0V2), BO72DRAFT_370765 (A0A8G1W2H0)
  (R)-mevalonate + ATP = (R)-5-phosphomevalonate + ADP + H(+) [RHEA:17065]
Step 2 of 3: phosphomevalonate kinase (EC 2.7.4.2). Genes: BO72DRAFT_381656 (A0A8G1VX32)
  (R)-5-phosphomevalonate + ATP = (R)-5-diphosphomevalonate + ADP [RHEA:16341]
Step 3 of 3: diphosphomevalonate decarboxylase (EC 4.1.1.33). Genes: BO72DRAFT_466142 (A0A8G1RXA0)
  (R)-5-diphosphomevalonate + ATP = isopentenyl diphosphate + ADP + CO2 + phosphate [RHEA:23732]

Not placed at a step:
Other members. Genes: BO72DRAFT_452953 (A0A8G1RG49)

Pathway: isopentenyl diphosphate biosynthesis via mevalonate pathway (isoprenoid biosynthesis) in Aspergillus fijiensis CBS 313.89.
